GMP biosynthesis in Streptococcus viridans

Class: Purine metabolism. Proteins placed by automatic annotation (unreviewed entries).

Sub-pathway: GMP from XMP (L-Gln route)
Step 1 of 1: GMP synthase (glutamine-hydrolyzing) (EC 6.3.5.2). Genes: guaA (NCTC3166_01066, A0A3S4MS88)
  XMP + L-glutamine + ATP + H2O = GMP + L-glutamate + AMP + diphosphate + 2 H(+) [RHEA:11680]
